Cell wall polysaccharide biosynthesis in Mycolicibacterium flavescens

Class: Cell wall biogenesis. Proteins placed by automatic annotation (unreviewed entries).

Other members. Genes: BHQ18_25120 (A0A1E3RCG8)
